# Pyruvate metabolism - Tabrizicola piscis
KEGG pathway taw00620
Organism: Tabrizicola piscis (Prokaryotes > Bacteria > Alphaproteobacteria > Tabrizicola)
Projected from a reference pathway through KEGG orthologs, so not all of it need apply to this organism.
Class: Metabolism > Carbohydrate metabolism

## Pyruvate oxidation, pyruvate => acetyl-CoA (module M00307, complete in this genome)
1) Pyruvate + Thiamin diphosphate => 2-(alpha-Hydroxyethyl)thiamine diphosphate. Pyruvate + Thiamin diphosphate <=> 2-(alpha-Hydroxyethyl)thiamine diphosphate + CO2 (R00014, EC 1.2.4.1). Catalysed by pyruvate dehydrogenase E1 component subunit alpha: pdhA (EI545_19590); pyruvate dehydrogenase E1 component subunit beta: EI545_19585; pyruvate dehydrogenase E1 component: EI545_20815.
2) 2-(alpha-Hydroxyethyl)thiamine diphosphate + Enzyme N6-(lipoyl)lysine <=> [Dihydrolipoyllysine-residue acetyltransferase] S-acetyldihydrolipoyllysine + Thiamin diphosphate (R03270, EC 1.2.4.1). Catalysed by pyruvate dehydrogenase E1 component subunit alpha: pdhA; pyruvate dehydrogenase E1 component subunit beta: EI545_19585; pyruvate dehydrogenase E1 component: EI545_20815.
3) [Dihydrolipoyllysine-residue acetyltransferase] S-acetyldihydrolipoyllysine <=> Acetyl-CoA + Enzyme N6-(dihydrolipoyl)lysine. Acetyl-CoA + Enzyme N6-(dihydrolipoyl)lysine <=> CoA + [Dihydrolipoyllysine-residue acetyltransferase] S-acetyldihydrolipoyllysine (R02569, EC 2.3.1.12). Catalysed by pyruvate dehydrogenase E2 component (dihydrolipoyllysine-residue acetyltransferase): EI545_19580.
* Alternative to steps 1-3: Pyruvate => Acetyl-CoA. Pyruvate + CoA + NAD+ <=> Acetyl-CoA + CO2 + NADH + H+ (R00209, EC 1.2.1.104). Catalysed by pyruvate dehydrogenase E1 component subunit alpha: pdhA; pyruvate dehydrogenase E1 component subunit beta: EI545_19585; pyruvate dehydrogenase E1 component: EI545_20815; dihydrolipoyl dehydrogenase: lpdA (EI545_07055), lpdA (EI545_19910); pyruvate dehydrogenase E2 component (dihydrolipoyllysine-residue acetyltransferase): EI545_19580.
4) Enzyme N6-(dihydrolipoyl)lysine <=> Enzyme N6-(lipoyl)lysine. Enzyme N6-(dihydrolipoyl)lysine + NAD+ <=> Enzyme N6-(lipoyl)lysine + NADH + H+ (R07618, EC 1.8.1.4). Catalysed by dihydrolipoyl dehydrogenase: lpdA.

## CAM (Crassulacean acid metabolism), light (module M00169, complete in this genome)
1) (S)-Malate <=> Pyruvate + CO2. (S)-Malate + NADP+ <=> Pyruvate + CO2 + NADPH + H+ (R00216, EC 1.1.1.40). Catalysed by malate dehydrogenase (oxaloacetate-decarboxylating)(NADP+): EI545_07150.
2) Pyruvate <=> Phosphoenolpyruvate. ATP + Pyruvate + Orthophosphate <=> AMP + Phosphoenolpyruvate + Diphosphate (R00206, EC 2.7.9.1). Catalysed by pyruvate, orthophosphate dikinase: EI545_02560.

## Further reactions
* Acetyl phosphate <=> Acetate. ATP + Acetate <=> ADP + Acetyl phosphate (R00315, EC 2.7.2.1). Catalysed by acetate kinase: EI545_18690.
* Oxaloacetate <=> (S)-Malate. (S)-Malate + NAD+ <=> Oxaloacetate + NADH + H+ (R00342, EC 1.1.1.37). Catalysed by malate dehydrogenase: mdh (EI545_06990).
* Phosphoenolpyruvate => Pyruvate. ATP + Pyruvate <=> ADP + Phosphoenolpyruvate (R00200, EC 2.7.1.40). Catalysed by pyruvate kinase: pyk (EI545_09260).
* Acetate <=> Acetyl-CoA. ATP + Acetate + CoA <=> ADP + Acetyl-CoA + Orthophosphate (R00229, EC 6.2.1.13). Catalysed by acetate---CoA ligase (ADP-forming): EI545_14065.
* Acetate <=> Acetyl adenylate. ATP + Acetate <=> Diphosphate + Acetyl adenylate (R00316, EC 6.2.1.1). Catalysed by acetyl-CoA synthetase: acs (EI545_07555).
* Acetyl adenylate <=> Acetyl-CoA. Acetyl adenylate + CoA <=> AMP + Acetyl-CoA (R00236, EC 6.2.1.1). Catalysed by acetyl-CoA synthetase: acs.
* Acetyl-CoA => Acetoacetyl-CoA. 2 Acetyl-CoA <=> CoA + Acetoacetyl-CoA (R00238, EC 2.3.1.9). Catalysed by acetyl-CoA C-acetyltransferase: EI545_02950, EI545_06500, EI545_10325, EI545_13890.
* Acetyl-CoA => (S)-Malate. (S)-Malate + CoA <=> Acetyl-CoA + H2O + Glyoxylate (R00472, EC 2.3.3.9). Catalysed by malate synthase: EI545_18320.
* Pyruvate => Oxaloacetate. ATP + Pyruvate + HCO3- <=> ADP + Orthophosphate + Oxaloacetate (R00344, EC 6.4.1.1). Catalysed by pyruvate carboxylase: pyc (EI545_16730).
* Acetyl-CoA => Malonyl-CoA. ATP + Acetyl-CoA + HCO3- <=> ADP + Orthophosphate + Malonyl-CoA (R00742, EC 6.4.1.2). Catalysed by acetyl-CoA carboxylase, biotin carboxylase subunit: accC (EI545_00705); acetyl-CoA carboxylase carboxyl transferase subunit alpha: EI545_09200; acetyl-CoA carboxylase carboxyl transferase subunit beta: EI545_08790; acetyl-CoA carboxylase biotin carboxyl carrier protein: accB (EI545_00700).
* Acetyl-CoA <=> Acetate. Acetyl-CoA + Propanoate <=> Acetate + Propanoyl-CoA (R00928, EC 2.8.3.1). Catalysed by propionate CoA-transferase: EI545_17615.
* Acetyl-CoA => alpha-Isopropylmalate. alpha-Isopropylmalate + CoA <=> Acetyl-CoA + 3-Methyl-2-oxobutanoic acid + H2O (R01213, EC 2.3.3.13). Catalysed by 2-isopropylmalate synthase: EI545_00345, EI545_07350.
* (R)-Lactate => Pyruvate. (R)-Lactate + 2 Ferricytochrome c <=> Pyruvate + 2 Ferrocytochrome c + 2 H+ (R00197, EC 1.1.2.4). Catalysed by D-lactate dehydrogenase (cytochrome): EI545_16930.
* Oxaloacetate <=> Phosphoenolpyruvate. ATP + Oxaloacetate <=> ADP + Phosphoenolpyruvate + CO2 (R00341, EC 4.1.1.49). Catalysed by phosphoenolpyruvate carboxykinase (ATP): EI545_08270.
* Phosphoenolpyruvate => Pyruvate. Nucleoside triphosphate + Pyruvate <=> NDP + Phosphoenolpyruvate (R02320, EC 2.7.1.40). Catalysed by pyruvate kinase: pyk.
* (S)-Malate <=> Fumarate. (S)-Malate <=> Fumarate + H2O (R01082, EC 4.2.1.2). Catalysed by fumarate hydratase, class II: fumC (EI545_17060).
* (S)-Lactate => Pyruvate. (S)-Lactate + 2 Ferricytochrome c <=> Pyruvate + 2 Ferrocytochrome c + 2 H+ (R00196, EC 1.1.2.3). Catalysed by L-lactate dehydrogenase (cytochrome): EI545_14675.
* (S)-Lactate <=> Pyruvate. (S)-Lactate + NAD+ <=> Pyruvate + NADH + H+ (R00703, EC 1.1.1.27). Catalysed by L-lactate dehydrogenase: EI545_16835.
* Acetaldehyde <=> Acetate. Acetaldehyde + NAD+ + H2O <=> Acetate + NADH + H+ (R00710, EC 1.2.1.3). Catalysed by aldehyde dehydrogenase (NAD+): EI545_01480, EI545_09885.
* Acetaldehyde <=> Acetate. Acetaldehyde + NADP+ + H2O <=> Acetate + NADPH + H+ (R00711, EC 1.2.1.-). Catalysed by aldehyde dehydrogenase: EI545_19380.
* Ethanol <=> Acetaldehyde. Ethanol + NAD+ <=> Acetaldehyde + NADH + H+ (R00754, EC 1.1.1.1). Catalysed by S-(hydroxymethyl)glutathione dehydrogenase / alcohol dehydrogenase: EI545_02850.
* (R)-S-Lactoylglutathione => (R)-Lactate. (R)-S-Lactoylglutathione + H2O <=> Glutathione + (R)-Lactate (R01736, EC 3.1.2.6). Catalysed by hydroxyacylglutathione hydrolase: gloB (EI545_13255).
* (R)-Lactaldehyde <=> Methylglyoxal. (R)-Lactaldehyde + NAD+ <=> Methylglyoxal + NADH + H+ (R02527, EC 1.1.1.79). Catalysed by glyoxylate/hydroxypyruvate reductase: EI545_07400.
* (R)-S-Lactoylglutathione <=> Methylglyoxal. (R)-S-Lactoylglutathione <=> Glutathione + Methylglyoxal (R02530, EC 4.4.1.5). Catalysed by lactoylglutathione lyase: EI545_05035, EI545_17290.

## Modules complete in this genome
* Pyruvate oxidation, pyruvate => acetyl-CoA (M00307)
* CAM (Crassulacean acid metabolism), light (M00169)
